A KEGG organism pathway
Organism: Mustela lutreola (European mink) (Eukaryotes > Animals > Mammals > Carnivora)
The steps and any description are KEGG's general ones. This genome's genes are matched to them by orthology.

[Interactions and regulation (reference wiring, genes placed by orthology)]
  GDP binds HRAS group (HRAS, KRAS, NRAS, MRAS, RRAS, RRAS2, 131810524 [NRAS]).
  NF1 activates HRAS group.
  HRAS group activates RASSF1, RASSF5, TIAM1, PIK3CD group (PIK3CD, PIK3CB, PIK3CA, PIK3R3, PIK3R2, PIK3R1), AFDN, RAF1, RALGDS, RGL1, RGL2, PLCE1, RIN1 and RALBP1.
  HRAS group inhibits BRAP and RAPGEF5.
  RASSF5 activates STK4.
  RASSF1 activates STK4 and TIAM1.
  RASSF1 binds RASSF5.
  STK4 binds STK4.
  TIAM1 activates RAC1/RAC2/RAC3.
  RAC1/RAC2/RAC3 activates PAK1 group (PAK1, PAK2, PAK3, PAK4, PAK5, PAK6) and RHOA/131811641 [RHOA].
  PIK3CD group activates RAC1/RAC2/RAC3.
  PIK3CD group activates Phosphatidylinositol-3,4,5-trisphosphate.
  Phosphatidylinositol-3,4,5-trisphosphate activates TIAM1 and AKT3/AKT2/AKT1.
  AKT3/AKT2/AKT1 activates IKBKG/CHUK/IKBKB.
  AKT3/AKT2/AKT1 inhibits BAD and RALGAPA2/RALGAPA1/RALGAPB by phosphorylation.
  AKT3/AKT2/AKT1 inhibits FOXO4.
  BAD inhibits BCL2L1.
  IKBKG/CHUK/IKBKB activates NFKB1/RELA.
  RALGAPA2/RALGAPA1/RALGAPB inhibits RALA/RALB.
  RALA/RALB activates MAPK8/MAPK10/MAPK9, EXOC2, PLD2/PLD1 and RALBP1.
  EXOC2 activates TBK1.
  TBK1 activates REL.
  RALBP1 activates CDC42 group (CDC42, 131810066 [CDC42], 131811594 [CDC42], 131833155 [CDC42]) and RAC1/RAC2/RAC3.
  CDC42 group activates MAPK8/MAPK10/MAPK9.
  FOXO4 activates FASLG.
  RGL2 activates RALA/RALB.
  RGL1 activates RALA/RALB.
  RALGDS activates RALA/RALB.
  RAF1 activates MAP2K1/MAP2K2 by phosphorylation.
  MAP2K1/MAP2K2 activates MAPK1/MAPK3 by phosphorylation.
  MAPK1/MAPK3 activates PLA1A group (PLA1A, PLA2G2C, PLA2G2F, PLA2G2D, PLA2G5, PLA2G1B, PLA2G3, PLA2G12B, PLA2G12A, PLA2G4A, PLA2G4B, PLA2G4E, PLA2G4D, PLA2G4F, PLA2G6, 131809933 [PLA2G], 131819647 [PLA2G], 131814359 [PLA2G16], 131814378 [PLA2G16]), ELK1 and ETS1/ETS2.
  RAPGEF5 activates RAP1A/RAP1B.
  BRAP inhibits KSR1/KSR2.
  PLCE1 activates Diacylglycerol and D-myo-Inositol 1,4,5-trisphosphate.
  Diacylglycerol activates PRKCA/PRKCB/PRKCG.
  RALBP1 activates ARF6.
  ARF6 activates RAC1.
  RIN1 activates ABL1/ABL2 and RAB5A group (RAB5A, RAB5B, RAB5C, 131813200 [RAB5B]).
  RASA1 group (RASA1, RASA2, RASA3, RASA4B, SYNGAP1, RASAL1, RASAL2, RASAL3) activates HRAS group.
  EGF group (EGF, TGFA, FGF1, FGF2, FGF9, FGF5, FGF20, FGF16, FGF4, FGF3, FGF22, FGF8, FGF10, FGF18, FGF17, FGF7, FGF6, FGF19, FGF21, FGF23, NGF, BDNF, NTF3, NTF4, INS, IGF1, IGF2, PDGFA, PDGFB, PDGFC, PDGFD, CSF1, KITLG, FLT3LG, VEGFA, VEGFB, PGF, VEGFC, VEGFD, HGF, ANGPT1, ANGPT2, ANGPT4, EFNA4, EFNA3, EFNA1, EFNA2, EFNA5) activates EGFR group (EGFR, FGFR1, FGFR2, FGFR3, FGFR4, NGFR, NTRK1, NTRK2, INSR, IGF1R, PDGFRA, PDGFRB, CSF1R, KIT, FLT3, FLT1, FLT4, KDR, MET, TEK, EPHA2).
  EGFR group activates SHC1 group (SHC1, SHC2, SHC3, SHC4).
  SHC1 group binds GRB2.
  GRB2 binds GAB1/GAB2 and PTPN11.
  GRB2 activates SOS2/SOS1.
  SOS2/SOS1 activates HRAS group.
  HTR7 activates GNB1 group (GNB1, GNB2, GNB3, GNB4, GNB5, GNG2, GNG3, GNG4, GNG5, GNG7, GNG8, GNG10, GNG11, GNG14, GNG13, GNGT1, GNGT2, 131828138 [GNG5], 131838003 [GNG12]).
  HTR7 indirectly activates 3',5'-Cyclic AMP and Calcium cation.
  3',5'-Cyclic AMP activates PRKACB/PRKACA.
  PRKACB/PRKACA activates RASGRF1/RASGRF2 by phosphorylation.
  RASGRF1/RASGRF2 activates HRAS group.
  GNB1 group activates RASGRF1/RASGRF2.
  Calcium cation activates CALM2 group (CALM2, CALML6, CALM3, CALML4, CALM1, 131838058 [CALM], 131839863 [CALM]).
  CALM2 group activates RASGRF1/RASGRF2.
  131808568 [ZAP70] activates LAT.
  LAT activates PLCG1/PLCG2.
  PLCG1/PLCG2 activates Diacylglycerol.
  Diacylglycerol indirectly activates RASGRP1 group (RASGRP1, RASGRP2, RASGRP3, RASGRP4).
  RASGRP1 group activates HRAS group.
  GTP binds HRAS group.
  SHOC2 binds HRAS group and RAF1.
  SOS2/SOS1 activates KRAS group (HRAS, KRAS, NRAS, 131810524 [NRAS]) and MRAS.
  MRAS activates RASSF5, PIK3CD group, AFDN and RAPGEF5.
  KRAS group activates RASSF5, TIAM1, PIK3CD group, AFDN, RAF1, BRAP, RALGDS, PLCE1 and RIN1.
  RASGRP1 group activates KRAS group.
  RASGRF1 activates KRAS group, MRAS and RRAS.
  RRAS activates RASSF5, PIK3CD group, RAF1, RALGDS, PLCE1 and RALBP1.

[Genes]
  PIK3CD (131809015): phosphatidylinositol 4,5-bisphosphate 3-kinase catalytic subunit delta isoform isoform X1 [K00922; EC 2.7.1.153]
  PIK3CB (131824589): phosphatidylinositol 4,5-bisphosphate 3-kinase catalytic subunit beta isoform isoform X1 [K00922; EC 2.7.1.153]
  PIK3CA (131824847): phosphatidylinositol 4,5-bisphosphate 3-kinase catalytic subunit alpha isoform [K00922; EC 2.7.1.153]
  PLA2G2C (131809504): LOW QUALITY PROTEIN: putative inactive group IIC secretory phospholipase A2 [K01047; EC 3.1.1.4]
  PLA2G2F (131809761): group IIF secretory phospholipase A2 isoform X1 [K01047; EC 3.1.1.4]
  PLA2G2D (131809794): group IID secretory phospholipase A2 [K01047; EC 3.1.1.4]
  PLA2G5 (131809925): phospholipase A2 group V [K01047; EC 3.1.1.4]
  131809933: group IIE secretory phospholipase A2-like [K01047; EC 3.1.1.4]
  PLA2G1B (131811328): phospholipase A2 [K01047; EC 3.1.1.4]
  PLA2G3 (131811472): group 3 secretory phospholipase A2 [K01047; EC 3.1.1.4]
  131819647: group 10 secretory phospholipase A2-like [K01047; EC 3.1.1.4]
  PLA2G12B (131828839): group XIIB secretory phospholipase A2-like protein isoform X1 [K01047; EC 3.1.1.4]
  PLA2G12A (131829393): group XIIA secretory phospholipase A2 [K01047; EC 3.1.1.4]
  PLD2 (131816943): phospholipase D2 isoform X1 [K01115; EC 3.1.4.4]
  PLD1 (131824867): phospholipase D1 isoform X1 [K01115; EC 3.1.4.4]
  PLCG1 (131807620): 1-phosphatidylinositol 4,5-bisphosphate phosphodiesterase gamma-1 isoform X1 [K01116; EC 3.1.4.11]
  BAD (131814653): bcl2-associated agonist of cell death [K02158]
  CALM2 (131808503): calmodulin-2 [K02183]
  CALML6 (131810396): calmodulin-like protein 6 [K02183]
  CALM3 (131817928): calmodulin-3 [K02183]
  CALML4 (131835976): calmodulin-like protein 4 isoform X1 [K02183]
  CALM1 (131836771): calmodulin-1 isoform X1 [K02183]
  131838058: calmodulin-like protein 3 [K02183]
  131839863: calmodulin-like [K02183]
  NFKB1 (131829855): nuclear factor NF-kappa-B p105 subunit isoform X1 [K02580]
  NGF (131810037): beta-nerve growth factor [K02582]
  NGFR (131816506): tumor necrosis factor receptor superfamily member 16 [K02583]
  PIK3R3 (131810162): phosphatidylinositol 3-kinase regulatory subunit gamma isoform X1 [K02649]
  PIK3R2 (131823754): phosphatidylinositol 3-kinase regulatory subunit beta [K02649]
  PIK3R1 (131832309): phosphatidylinositol 3-kinase regulatory subunit alpha isoform X1 [K02649]
  PRKCA (131815964): protein kinase C alpha type [K02677; EC 2.7.11.13]
  ETS1 (131838472): protein C-ets-1 isoform X1 [K02678]
  HRAS (131818337): GTPase HRas isoform X1 [K02833]
  SOS2 (131836536): son of sevenless homolog 2 isoform X1 [K03099]
  SOS1 (131840500): son of sevenless homolog 1 isoform X1 [K03099]
  NTRK1 (131814908): high affinity nerve growth factor receptor [K03176; EC 2.7.10.1]
  HTR7 (131828667): 5-hydroxytryptamine receptor 7 isoform X1 [K04163]
  PRKACB (131808844): cAMP-dependent protein kinase catalytic subunit beta isoform X1 [K04345; EC 2.7.11.11]
  PRKACA (131823635): cAMP-dependent protein kinase catalytic subunit alpha isoform X1 [K04345; EC 2.7.11.11]
  GNG14 (131823580): putative guanine nucleotide-binding protein G(I)/G(S)/G(O) subunit gamma-14 [K04347]
  131838003: guanine nucleotide-binding protein G(I)/G(S)/G(O) subunit gamma-12-like [K04347]
  RASGRF1 (131835485): ras-specific guanine nucleotide-releasing factor 1 isoform X1 [K04349]
  RASGRP1 (131836093): RAS guanyl-releasing protein 1 isoform X1 [K04350]
  RASA1 (131832433): ras GTPase-activating protein 1 [K04352]
  RAP1A (131810068): ras-related protein Rap-1A [K04353]
  BDNF (131810728): LOW QUALITY PROTEIN: brain-derived neurotrophic factor [K04355]
  NTF3 (131838426): neurotrophin-3 [K04356]
  EGF (131829316): pro-epidermal growth factor [K04357]
  FGF9 (131813822): fibroblast growth factor 9 [K04358]
  FGF5 (131819956): fibroblast growth factor 5 [K04358]
  FGF20 (131820615): fibroblast growth factor 20 [K04358]
  FGF16 (131821509): fibroblast growth factor 16 [K04358]
  FGF4 (131822740): fibroblast growth factor 4 [K04358]
  FGF3 (131822741): fibroblast growth factor 3 [K04358]
  FGF22 (131823154): fibroblast growth factor 22 isoform X1 [K04358]
  FGF8 (131830281): fibroblast growth factor 8 [K04358]
  FGF10 (131831722): fibroblast growth factor 10 [K04358]
  FGF18 (131831909): fibroblast growth factor 18 [K04358]
  FGF17 (131834291): fibroblast growth factor 17 [K04358]
  FGF7 (131836265): fibroblast growth factor 7 isoform X1 [K04358]
  FGF6 (131839915): fibroblast growth factor 6 [K04358]
  PDGFA (131819467): platelet-derived growth factor subunit A isoform X1 [K04359]
  NTRK2 (131812441): BDNF/NT-3 growth factors receptor isoform X1 [K04360; EC 2.7.10.1]
  EGFR (131829150): epidermal growth factor receptor isoform X1 [K04361; EC 2.7.10.1]
  FGFR1 (131820646): fibroblast growth factor receptor 1 isoform X1 [K04362; EC 2.7.10.1]
  PDGFRA (131824031): platelet-derived growth factor receptor alpha [K04363; EC 2.7.10.1]
  GRB2 (131816784): growth factor receptor-bound protein 2 [K04364]
  RAF1 (131824239): RAF proto-oncogene serine/threonine-protein kinase isoform X1 [K04366; EC 2.7.11.1]
  MAP2K1 (131835957): dual specificity mitogen-activated protein kinase kinase 1 isoform X1 [K04368; EC 2.7.12.2]
  MAP2K2 (131823312): dual specificity mitogen-activated protein kinase kinase 2 [K04369; EC 2.7.12.2]
  MAPK1 (131811758): mitogen-activated protein kinase 1 [K04371; EC 2.7.11.24]
  MAPK3 (131820131): mitogen-activated protein kinase 3 [K04371; EC 2.7.11.24]
  ELK1 (131820861): ETS domain-containing protein Elk-1 [K04375]
  FASLG (131814928): tumor necrosis factor ligand superfamily member 6 [K04389]
  RAC1 (131819826): ras-related C3 botulinum toxin substrate 1 isoform X1 [K04392]
  CDC42 (131808912): cell division control protein 42 homolog isoform X1 [K04393]
  131810066: cell division control protein 42 homolog [K04393]
  131811594: cell division control protein 42 homolog [K04393]
  131833155: cell division control protein 42 homolog [K04393]
  PAK1 (131840354): serine/threonine-protein kinase PAK 1 [K04409; EC 2.7.11.1]
  PAK2 (131824683): serine/threonine-protein kinase PAK 2 isoform X1 [K04410; EC 2.7.11.1]
  STK4 (131807582): serine/threonine-protein kinase 4 isoform X1 [K04411]
  MAPK8 (131828723): mitogen-activated protein kinase 8 isoform X1 [K04440; EC 2.7.11.24]
  MAPK10 (131831160): mitogen-activated protein kinase 10 isoform X1 [K04440; EC 2.7.11.24]
  MAPK9 (131832665): mitogen-activated protein kinase 9 isoform X1 [K04440; EC 2.7.11.24]
  AKT3 (131815063): RAC-gamma serine/threonine-protein kinase isoform X1 [K04456; EC 2.7.11.1]
  AKT2 (131817507): RAC-beta serine/threonine-protein kinase isoform X1 [K04456; EC 2.7.11.1]
  AKT1 (131837056): RAC-alpha serine/threonine-protein kinase [K04456; EC 2.7.11.1]
  CHUK (131828549): inhibitor of nuclear factor kappa-B kinase subunit alpha isoform X1 [K04467; EC 2.7.11.10]
  131811641: transforming protein RhoA-like [K04513]
  RHOA (131823928): transforming protein RhoA [K04513]
  INS (131817733): insulin isoform X1 [K04526]
  INSR (131823456): insulin receptor isoform X1 [K04527; EC 2.7.10.1]
  GNB1 (131808851): guanine nucleotide-binding protein G(I)/G(S)/G(T) subunit beta-1 [K04536]
  GNB2 (131819170): guanine nucleotide-binding protein G(I)/G(S)/G(T) subunit beta-2 [K04537]
  GNB4 (131824844): guanine nucleotide-binding protein subunit beta-4 [K04538]
  GNB5 (131836300): guanine nucleotide-binding protein subunit beta-5 isoform X1 [K04539]
  GNG3 (131814104): guanine nucleotide-binding protein G(I)/G(S)/G(O) subunit gamma-3 [K04540]
  GNG4 (131829051): guanine nucleotide-binding protein G(I)/G(S)/G(O) subunit gamma-4 [K04541]
  GNG5 (131810292): guanine nucleotide-binding protein G(I)/G(S)/G(O) subunit gamma-5 [K04542]
  131828138: guanine nucleotide-binding protein G(I)/G(S)/G(O) subunit gamma-5-like [K04542]
  GNG7 (131823267): guanine nucleotide-binding protein G(I)/G(S)/G(O) subunit gamma-7 [K04543]
  GNG8 (131818745): guanine nucleotide-binding protein G(I)/G(S)/G(O) subunit gamma-8 [K04544]
  GNG10 (131812092): guanine nucleotide-binding protein G(I)/G(S)/G(O) subunit gamma-10 [K04545]
  GNG11 (131829388): guanine nucleotide-binding protein G(I)/G(S)/G(O) subunit gamma-11 [K04546]
  GNG13 (131820002): guanine nucleotide-binding protein G(I)/G(S)/G(O) subunit gamma-13 [K04547]
  GNGT1 (131829387): guanine nucleotide-binding protein G(T) subunit gamma-T1 [K04548]
  GNGT2 (131815902): guanine nucleotide-binding protein G(I)/G(S)/G(O) subunit gamma-T2 [K04549]
  BCL2L1 (131807889): bcl-2-like protein 1 isoform X1 [K04570]
  RELA (131815578): transcription factor p65 [K04735]
  IGF1R (131835676): insulin-like growth factor 1 receptor [K05087; EC 2.7.10.1]
  PDGFRB (131831763): platelet-derived growth factor receptor beta isoform X1 [K05089; EC 2.7.10.1]
  CSF1R (131831759): macrophage colony-stimulating factor 1 receptor [K05090; EC 2.7.10.1]
  KIT (131824017): mast/stem cell growth factor receptor Kit isoform X1 [K05091; EC 2.7.10.1]
  FLT3 (131813814): receptor-type tyrosine-protein kinase FLT3 isoform X1 [K05092; EC 2.7.10.1]
  FGFR2 (131830605): fibroblast growth factor receptor 2 isoform X1 [K05093; EC 2.7.10.1]
  FGFR3 (131827098): fibroblast growth factor receptor 3 isoform X1 [K05094; EC 2.7.10.1]
  FGFR4 (131831964): fibroblast growth factor receptor 4 isoform X1 [K05095; EC 2.7.10.1]
  FLT1 (131814136): vascular endothelial growth factor receptor 1 isoform X1 [K05096; EC 2.7.10.1]
  FLT4 (131832669): vascular endothelial growth factor receptor 3 isoform X1 [K05097; EC 2.7.10.1]
  KDR (131824009): vascular endothelial growth factor receptor 2 isoform X1 [K05098; EC 2.7.10.1]
  MET (131829655): hepatocyte growth factor receptor isoform X1 [K05099; EC 2.7.10.1]
  EPHA2 (131809364): ephrin type-A receptor 2 [K05103; EC 2.7.10.1]
  TEK (131813238): angiopoietin-1 receptor isoform X1 [K05121; EC 2.7.10.1]
  GRIN1 (131812507): glutamate receptor ionotropic, NMDA 1 isoform X1 [K05208]
  GRIN2A (131819881): glutamate receptor ionotropic, NMDA 2A isoform X1 [K05209]
  GRIN2B (131839014): glutamate receptor ionotropic, NMDA 2B [K05210]
  TBK1 (131839098): serine/threonine-protein kinase TBK1 isoform X1 [K05410; EC 2.7.11.10]
  VEGFA (131834629): vascular endothelial growth factor A, long form [K05448]
  VEGFC (131820340): vascular endothelial growth factor C [K05449]
  VEGFD (131821520): vascular endothelial growth factor D [K05449]
  PDGFC (131831691): platelet-derived growth factor C isoform X1 [K05450]
  PDGFD (131834784): platelet-derived growth factor D isoform X1 [K05450]
  CSF1 (131809395): macrophage colony-stimulating factor 1 isoform X1 [K05453]
  FLT3LG (131818936): fms-related tyrosine kinase 3 ligand isoform X1 [K05454]
  IGF1 (131839335): insulin-like growth factor I isoform X1 [K05459]
  HGF (131829310): hepatocyte growth factor isoform X1 [K05460]
  KITLG (131839236): kit ligand isoform X1 [K05461]
  EFNA4 (131814357): ephrin-A4 [K05462]
  EFNA3 (131814358): ephrin-A3 isoform X1 [K05462]
  EFNA1 (131814647): ephrin-A1 [K05462]
  EFNA2 (131823190): ephrin-A2 [K05462]
  EFNA5 (131832511): ephrin-A5 isoform X1 [K05462]
  ANGPT1 (131826503): angiopoietin-1 isoform X1 [K05465]
  ANGPT2 (131820333): angiopoietin-2 isoform X1 [K05466]
  ANGPT4 (131807915): angiopoietin-4 isoform X1 [K05467]
  AFDN (131833346): afadin isoform X1 [K05702]
  TIAM1 (131825301): rho guanine nucleotide exchange factor TIAM1 isoform X1 [K05731]
  PAK3 (131821335): serine/threonine-protein kinase PAK 3 isoform X1 [K05733; EC 2.7.11.1]
  PAK4 (131817960): serine/threonine-protein kinase PAK 4 [K05734; EC 2.7.11.1]
  PAK6 (131836104): serine/threonine-protein kinase PAK 6 [K05735; EC 2.7.11.1]
  PAK5 (131808081): serine/threonine-protein kinase PAK 5 [K05736; EC 2.7.11.1]
  PLCG2 (131818792): 1-phosphatidylinositol 4,5-bisphosphate phosphodiesterase gamma-2 [K05859; EC 3.1.4.11]
  PLCE1 (131828627): 1-phosphatidylinositol 4,5-bisphosphate phosphodiesterase epsilon-1 isoform X1 [K05860; EC 3.1.4.11]
  SHC1 (131814353): SHC-transforming protein 1 isoform X1 [K06279]
  ABL1 (131813028): tyrosine-protein kinase ABL1 isoform X1 [K06619; EC 2.7.10.2]
  IKBKB (131820342): inhibitor of nuclear factor kappa-B kinase subunit beta isoform X1 [K07209; EC 2.7.11.10]
  IKBKG (131822182): NF-kappa-B essential modulator isoform X1 [K07210]
  PTPN11 (131811048): tyrosine-protein phosphatase non-receptor type 11 isoform X1 [K07293; EC 3.1.3.48]
  131808568: tyrosine-protein kinase ZAP-70 [K07360; EC 2.7.10.2]
  LAT (131819447): LOW QUALITY PROTEIN: linker for activation of T-cells family member 1 [K07362]
  GNB3 (131838470): guanine nucleotide-binding protein G(I)/G(S)/G(T) subunit beta-3 [K07825]
  GNG2 (131836560): guanine nucleotide-binding protein G(I)/G(S)/G(O) subunit gamma-2 [K07826]
  KRAS (131838926): GTPase KRas isoform X1 [K07827]
  NRAS (131810307): GTPase NRas isoform X1 [K07828]
  131810524: LOW QUALITY PROTEIN: GTPase NRas-like [K07828]
  RRAS (131817465): ras-related protein R-Ras [K07829]
  RRAS2 (131809574): ras-related protein R-Ras2 isoform X1 [K07830]
  MRAS (131824584): ras-related protein M-Ras isoform X1 [K07831]
  RALA (131829133): ras-related protein Ral-A [K07834]
  RALB (131826917): ras-related protein Ral-B [K07835]
  RAP1B (131839131): ras-related protein Rap-1b [K07836]
  RAC2 (131839444): ras-related C3 botulinum toxin substrate 2 isoform X1 [K07860]
  RAC3 (131816825): ras-related C3 botulinum toxin substrate 3 isoform X1 [K07861]
  RAB5A (131824499): ras-related protein Rab-5A [K07887]
  131813200: ras-related protein Rab-5B [K07888]
  RAB5B (131838623): ras-related protein Rab-5B [K07888]
  RAB5C (131816225): ras-related protein Rab-5C [K07889]
  ARF6 (131836530): ADP-ribosylation factor 6 [K07941]
  RASSF5 (131814403): Ras association domain-containing protein 5 [K08015]
  RAPGEF5 (131829491): Rap guanine nucleotide exchange factor 5 [K08019]
  NF1 (131816348): neurofibromin isoform X1 [K08052]
  RASA2 (131825063): ras GTPase-activating protein 2 isoform X1 [K08053]
  GAB2 (131840261): GRB2-associated-binding protein 2 [K08091]
  RALGDS (131813170): ral guanine nucleotide dissociation stimulator isoform X1 [K08732]
  RALBP1 (131811497): ralA-binding protein 1 [K08773]
  TGFA (131840269): protransforming growth factor alpha [K08774]
  ABL2 (131814575): abelson tyrosine-protein kinase 2 [K08887; EC 2.7.10.2]
  REL (131840165): proto-oncogene c-Rel isoform X1 [K09254]
  GAB1 (131833009): GRB2-associated-binding protein 1 isoform X1 [K09593]
  RASSF1 (131823967): Ras association domain-containing protein 1 [K09850]
  BRAP (131810885): BRCA1-associated protein [K10632; EC 2.3.2.27]
  RASGRF2 (131832412): ras-specific guanine nucleotide-releasing factor 2 isoform X1 [K12326]
  FOXO4 (131821376): forkhead box protein O4 [K12358]
  RASGRP2 (131814933): RAS guanyl-releasing protein 2 isoform X1 [K12361]
  RASGRP3 (131840530): ras guanyl-releasing protein 3 isoform X1 [K12362]
  RASGRP4 (131817764): RAS guanyl-releasing protein 4 isoform X1 [K12363]
  RASA3 (131813960): Ras GTPase-activating protein 3 [K12380]
  NTF4 (131818355): neurotrophin-4 [K12457]
  PLA1A (131825086): phospholipase A1 member A isoform X1 [K13618; EC 3.1.1.111]
  IGF2 (131817663): insulin-like growth factor II isoform X1 [K13769]
  KSR1 (131817117): kinase suppressor of Ras 1 isoform X1 [K14958]
  PLA2G4A (131814320): cytosolic phospholipase A2 isoform X1 [K16342; EC 3.1.1.4]
  PLA2G4B (131836152): cytosolic phospholipase A2 beta [K16342; EC 3.1.1.4]
  PLA2G4E (131836157): cytosolic phospholipase A2 epsilon isoform X1 [K16342; EC 3.1.1.4]
  PLA2G4D (131836158): cytosolic phospholipase A2 delta [K16342; EC 3.1.1.4]
  PLA2G4F (131836160): cytosolic phospholipase A2 zeta [K16342; EC 3.1.1.4]
  PLA2G6 (131839467): 85/88 kDa calcium-independent phospholipase A2 isoform X1 [K16343; EC 3.1.1.4]
  131814359: phospholipase A and acyltransferase 3-like isoform X1 [K16817; EC 3.1.1.32, 3.1.1.4]
  131814378: phospholipase A and acyltransferase 3 isoform X1 [K16817; EC 3.1.1.32, 3.1.1.4]
  VEGFB (131814601): vascular endothelial growth factor B isoform X1 [K16858]
  PGF (131836866): placenta growth factor isoform X1 [K16859]
  PDGFB (131839489): platelet-derived growth factor subunit B isoform X1 [K17386]
  SHC2 (131823143): SHC-transforming protein 2 [K17447]
  SHC3 (131812476): SHC-transforming protein 3 [K17448]
  SHC4 (131836254): SHC-transforming protein 4 [K17449]
  RASA4B (131819177): Ras GTPase-activating protein 4 [K17630]
  SYNGAP1 (131834236): Ras/Rap GTPase-activating protein SynGAP [K17631]
  RASAL1 (131811345): RAS protein activator-like 1 [K17632]
  RASAL2 (131814555): RAS protein activator-like 2 [K17633]
  RASAL3 (131823681): RAS protein activator-like 3 [K17634]
  RGL1 (131815316): ral guanine nucleotide dissociation stimulator-like 1 [K17635]
  RGL2 (131834239): ral guanine nucleotide dissociation stimulator-like 2 [K17636]
  EXOC2 (131834437): exocyst complex component 2 [K17637]
  RIN1 (131815936): Ras and Rab interactor 1 [K17638]
  FGF1 (131832196): fibroblast growth factor 1 isoform X1 [K18496]
  FGF2 (131828225): LOW QUALITY PROTEIN: fibroblast growth factor 2 [K18497]
  KSR2 (131811470): kinase suppressor of Ras 2 [K18529; EC 2.7.11.1]
  SHOC2 (131830694): leucine-rich repeat protein SHOC2 [K19613]
  PRKCB (131819600): protein kinase C beta type isoform X1 [K19662; EC 2.7.11.13]
  PRKCG (131818861): protein kinase C gamma type [K19663; EC 2.7.11.13]
  ETS2 (131825376): protein C-ets-2 [K21932]
  FGF23 (131838416): fibroblast growth factor 23 [K22428]
  FGF21 (131818352): fibroblast growth factor 21 [K22429]
  FGF19 (131822739): fibroblast growth factor 19 [K22603]
  RALGAPA2 (131808182): Ral GTPase-activating protein subunit alpha [K25768]
  RALGAPA1 (131836472): Ral GTPase-activating protein subunit alpha [K25768]
  RALGAPB (131807659): Ral GTPase-activating protein subunit beta [K25769]

The pathway described above: Ras signaling pathway - Mustela lutreola (European mink)
KEGG pathway mlk04014
Class: Environmental Information Processing > Signal transduction
